Pathway: Styrene degradation - Owenweeksia hongkongensis
KEGG pathway oho00643
Organism: Owenweeksia hongkongensis (Prokaryotes > Bacteria > Bacteroidota > Owenweeksia)
Projected from a reference pathway through KEGG orthologs, so not all of it need apply to this organism.
Class: Metabolism > Xenobiotics biodegradation and metabolism

Reactions
- Homogentisate => 4-Maleylacetoacetate. Homogentisate + Oxygen <=> 4-Maleylacetoacetate (R02519, EC 1.13.11.5). Catalysed by homogentisate 1,2-dioxygenase: Oweho_2010.
- 4-Fumarylacetoacetate => Fumarate + Acetoacetate. Acetoacetate + Fumarate <=> 4-Fumarylacetoacetate + H2O (R01364, EC 3.7.1.2). Catalysed by fumarylacetoacetase: Oweho_0924.
